One subsystem of Path2Models BMID000000140798, a genome-scale metabolic model of Rickettsia rickettsii (strain Sheila Smith): 2 reactions and 4 genes.
The model assigns no subsystems; reactions are grouped by the KEGG pathway of their KEGG reaction, so a group may be only a fragment of its pathway. Arrows are two-way because the pipeline did not curate directions.

reaction | equation | compartment | EC | gene rule | PMID
ATP:NAD+ 2'-phosphotransferase | H(+) + NADP(+) + ADP ⇌ ATP + NAD(+) | intracellular | 2.7.1.23 | A1G_RS03120 [A1G_03460] or A1G_RS00545 [A1G_00635] or A1G_RS06485 [A1G_07290] or A1G_RS06490 [A1G_07295] | -
NADPH:NAD+ oxidoreductase | NADPH + NAD(+) ⇌ NADH(2-) + NADP(+) | intracellular | 1.6.1.1, 1.6.1.2 | A1G_RS00545 [A1G_00635] or A1G_RS06485 [A1G_07290] or A1G_RS06490 [A1G_07295] or A1G_RS03120 [A1G_03460] | -

Subsystem: Nicotinate and nicotinamide metabolism